D-galactose detoxification in Chrysoparadoxa australica
Subsystem of phaeogem Chrysoparadoxa australica, a genome-scale metabolic model of Chrysoparadoxa australica. It holds 3 reactions and 15 genes.

1. ATP:D-galactose 1-phosphotransferase
   α-D-galactopyranose + ATP <=> H+ + α-D-galactose 1-phosphate + ADP  (cytosol)
   Genes: (C_australica_Contig_267_9_2) or (C_australica_Contig_882_2_2)

2. UTP:alpha-D-hexose-1-phosphate uridylyltransferase
   H+ + α-D-galactose 1-phosphate + UTP <=> UDP-α-D-galactose + diphosphate  (cytosol)
   Genes: (C_australica_Contig_1087_3_1) or (C_australica_Contig_1430_2_1) or (C_australica_Contig_922_4_2) or (C_australica_Contig_83_21_1 and C_australica_Contig_83_20_1)

3. UDPglucose 4-epimerase
   UDP-α-D-glucose <=> UDP-α-D-galactose  (cytosol)
   Genes: (C_australica_Contig_96_18_2) or (C_australica_Contig_1235_1_1) or (C_australica_Contig_2481_1_1 and C_australica_Contig_10573_1_1) or (C_australica_Contig_681_9_5) or (C_australica_Contig_65_21_1) or (C_australica_Contig_13745_1_1) or (C_australica_Contig_3649_1_1)

Genes: C_australica_Contig_267_9_2, C_australica_Contig_882_2_2, C_australica_Contig_96_18_2, C_australica_Contig_1235_1_1, C_australica_Contig_2481_1_1, C_australica_Contig_10573_1_1, C_australica_Contig_681_9_5, C_australica_Contig_65_21_1, C_australica_Contig_13745_1_1, C_australica_Contig_3649_1_1, C_australica_Contig_1087_3_1, C_australica_Contig_1430_2_1, C_australica_Contig_922_4_2, C_australica_Contig_83_21_1, C_australica_Contig_83_20_1